# Chromatin organisation > post-translational histone modification > histone lysine methylation > class-I histone methyltransferase activities > PRC2 histone methylation complex > associated protein factors > PRC2-recruiting factor (TRB)

Organism: Chenopodium quinoa
Source: MapMan bin assignment (PLAZA 5.0)

Genes assigned to this bin (1):
- LOC110697713 (single myb histone 6-like)

Identifier: 12.3.3.2.1.2.1
Parent bin: Chromatin organisation > post-translational histone modification > histone lysine methylation > class-I histone methyltransferase activities > PRC2 histone methylation complex > associated protein factors
